# Pyruvate metabolism - Pseudomonas coronafaciens pv. oryzae
KEGG pathway pcof00620
Organism: Pseudomonas coronafaciens pv. oryzae (Prokaryotes > Bacteria > other Gammaproteobacteria > Pseudomonas)
Projected from a reference pathway through KEGG orthologs, so not all of it need apply to this organism.
Class: Metabolism > Carbohydrate metabolism

[Pyruvate oxidation, pyruvate => acetyl-CoA (module M00307, complete in this genome)]
Step 1: Pyruvate + Thiamin diphosphate => 2-(alpha-Hydroxyethyl)thiamine diphosphate. Pyruvate + Thiamin diphosphate <=> 2-(alpha-Hydroxyethyl)thiamine diphosphate + CO2 (R00014, EC 1.2.4.1). Catalysed by pyruvate dehydrogenase E1 component: aceE (POR16_02280).
Step 2: 2-(alpha-Hydroxyethyl)thiamine diphosphate + Enzyme N6-(lipoyl)lysine <=> [Dihydrolipoyllysine-residue acetyltransferase] S-acetyldihydrolipoyllysine + Thiamin diphosphate (R03270, EC 1.2.4.1). Catalysed by pyruvate dehydrogenase E1 component: aceE.
Step 3: [Dihydrolipoyllysine-residue acetyltransferase] S-acetyldihydrolipoyllysine <=> Acetyl-CoA + Enzyme N6-(dihydrolipoyl)lysine. Acetyl-CoA + Enzyme N6-(dihydrolipoyl)lysine <=> CoA + [Dihydrolipoyllysine-residue acetyltransferase] S-acetyldihydrolipoyllysine (R02569, EC 2.3.1.12). Catalysed by pyruvate dehydrogenase E2 component (dihydrolipoyllysine-residue acetyltransferase): aceF (POR16_02275).
- Alternative to steps 1-3: Pyruvate => Acetyl-CoA. Pyruvate + CoA + NAD+ <=> Acetyl-CoA + CO2 + NADH + H+ (R00209, EC 1.2.1.104). Catalysed by pyruvate dehydrogenase E1 component: aceE; dihydrolipoyl dehydrogenase: lpdA (POR16_09175); pyruvate dehydrogenase E2 component (dihydrolipoyllysine-residue acetyltransferase): aceF.
Step 4: Enzyme N6-(dihydrolipoyl)lysine <=> Enzyme N6-(lipoyl)lysine. Enzyme N6-(dihydrolipoyl)lysine + NAD+ <=> Enzyme N6-(lipoyl)lysine + NADH + H+ (R07618, EC 1.8.1.4). Catalysed by dihydrolipoyl dehydrogenase: lpdA.

[C4-dicarboxylic acid cycle, NADP - malic enzyme type (module M00172, partly present)]
Step 1: Phosphoenolpyruvate => Oxaloacetate. Orthophosphate + Oxaloacetate <=> H2O + Phosphoenolpyruvate + CO2 (R00345, EC 4.1.1.31). Catalysed by phosphoenolpyruvate carboxylase: POR16_17640.
Step 2: Oxaloacetate <=> (S)-Malate. Reaction R00343. No gene is listed for this step.
Step 3: (S)-Malate <=> Pyruvate + CO2. (S)-Malate + NADP+ <=> Pyruvate + CO2 + NADPH + H+ (R00216, EC 1.1.1.40). Catalysed by malate dehydrogenase (oxaloacetate-decarboxylating)(NADP+): POR16_01685.
Step 4: Pyruvate <=> Phosphoenolpyruvate. Reaction R00206. No gene is listed for this step.

[Further reactions]
- Acetyl-CoA <=> Acetyl phosphate. Acetyl-CoA + Orthophosphate <=> CoA + Acetyl phosphate (R00230, EC 2.3.1.8). Catalysed by phosphate acetyltransferase: POR16_19245.
- Pyruvate <=> Phosphoenolpyruvate. ATP + Pyruvate + H2O <=> AMP + Phosphoenolpyruvate + Orthophosphate (R00199, EC 2.7.9.2). Catalysed by pyruvate, water dikinase: ppsA (POR16_09575).
- Phosphoenolpyruvate => Pyruvate. ATP + Pyruvate <=> ADP + Phosphoenolpyruvate (R00200, EC 2.7.1.40). Catalysed by pyruvate kinase: pyk (POR16_05195).
- Acetate <=> Acetyl adenylate. ATP + Acetate <=> Diphosphate + Acetyl adenylate (R00316, EC 6.2.1.1). Catalysed by acetyl-CoA synthetase: acs (POR16_07395).
- Acetyl adenylate <=> Acetyl-CoA. Acetyl adenylate + CoA <=> AMP + Acetyl-CoA (R00236, EC 6.2.1.1). Catalysed by acetyl-CoA synthetase: acs.
- Acetyl-CoA => Acetoacetyl-CoA. 2 Acetyl-CoA <=> CoA + Acetoacetyl-CoA (R00238, EC 2.3.1.9). Catalysed by acetyl-CoA C-acetyltransferase: POR16_12650, POR16_13585, POR16_20055, POR16_21450.
- Acetyl-CoA => (S)-Malate. (S)-Malate + CoA <=> Acetyl-CoA + H2O + Glyoxylate (R00472, EC 2.3.3.9). Catalysed by malate synthase: POR16_23120.
- (S)-Malate <=> Pyruvate. (S)-Malate + NAD+ <=> Pyruvate + CO2 + NADH + H+ (R00214, EC 1.1.1.38). Catalysed by malate dehydrogenase (oxaloacetate-decarboxylating): maeA (POR16_16925).
- Pyruvate => Oxaloacetate. ATP + Pyruvate + HCO3- <=> ADP + Orthophosphate + Oxaloacetate (R00344, EC 6.4.1.1). Catalysed by pyruvate carboxylase subunit A: POR16_24915; pyruvate carboxylase subunit B: oadA (POR16_24910).
- Oxaloacetate => Pyruvate. Oxaloacetate <=> Pyruvate + CO2 (R00217, EC 4.1.1.112). Catalysed by oxaloacetate decarboxylase: POR16_17955.
- Pyruvate => Acetate. Pyruvate + Ubiquinone + H2O <=> Acetate + Ubiquinol + CO2 (R03145, EC 1.2.5.1). Catalysed by pyruvate dehydrogenase (quinone): poxB (POR16_10880).
- Acetate <=> Acetyl-CoA. Succinyl-CoA + Acetate <=> Acetyl-CoA + Succinate (R10343, EC 2.8.3.18). Catalysed by succinyl-CoA:acetate CoA-transferase: POR16_24685.
- Acetyl-CoA => Malonyl-CoA. ATP + Acetyl-CoA + HCO3- <=> ADP + Orthophosphate + Malonyl-CoA (R00742, EC 6.4.1.2). Catalysed by acetyl-CoA carboxylase, biotin carboxylase subunit: accC (POR16_03000); acetyl-CoA carboxylase carboxyl transferase subunit alpha: POR16_17435; acetyl-CoA carboxylase carboxyl transferase subunit beta: POR16_16450; acetyl-CoA carboxylase biotin carboxyl carrier protein: POR16_03005; acetyl-CoA/propionyl-CoA/long-chain acyl-CoA carboxylase, biotin carboxylase, biotin carboxyl carrier protein: POR16_02190.
- Acetyl-CoA => alpha-Isopropylmalate. alpha-Isopropylmalate + CoA <=> Acetyl-CoA + 3-Methyl-2-oxobutanoic acid + H2O (R01213, EC 2.3.3.13). Catalysed by 2-isopropylmalate synthase: leuA (POR16_17950).
- Oxaloacetate <=> Phosphoenolpyruvate. ATP + Oxaloacetate <=> ADP + Phosphoenolpyruvate + CO2 (R00341, EC 4.1.1.49). Catalysed by phosphoenolpyruvate carboxykinase (ATP): POR16_00470.
- Phosphoenolpyruvate => Pyruvate. Nucleoside triphosphate + Pyruvate <=> NDP + Phosphoenolpyruvate (R02320, EC 2.7.1.40). Catalysed by pyruvate kinase: pyk.
- (S)-Malate <=> Fumarate. (S)-Malate <=> Fumarate + H2O (R01082, EC 4.2.1.2). Catalysed by fumarate hydratase, class I: POR16_05185; fumarate hydratase, class II: POR16_06980.
- (S)-Malate <=> Oxaloacetate. (S)-Malate + FAD <=> Oxaloacetate + FADH2 (R01257, EC 1.1.5.4). Catalysed by malate dehydrogenase (quinone): mqo (POR16_11380), mqo (POR16_19340).
- Ethanol <=> Acetaldehyde. Ethanol + NADP+ <=> Acetaldehyde + NADPH + H+ (R00746, EC 1.1.1.2). Catalysed by alcohol dehydrogenase (NADP+): POR16_09075, POR16_11550.
- Acetaldehyde <=> Acetate. Acetaldehyde + NAD+ + H2O <=> Acetate + NADH + H+ (R00710, EC 1.2.1.3). Catalysed by aldehyde dehydrogenase (NAD+): POR16_07660, POR16_15555.
- Acetaldehyde <=> Acetate. Acetaldehyde + NADP+ + H2O <=> Acetate + NADPH + H+ (R00711, EC 1.2.1.-). Catalysed by aldehyde dehydrogenase: POR16_21530.
- Ethanol <=> Acetaldehyde. Ethanol + NAD+ <=> Acetaldehyde + NADH + H+ (R00754, EC 1.1.1.1). Catalysed by S-(hydroxymethyl)glutathione dehydrogenase / alcohol dehydrogenase: POR16_17395; alcohol dehydrogenase: yiaY (POR16_05400).
- (R)-S-Lactoylglutathione => (R)-Lactate. (R)-S-Lactoylglutathione + H2O <=> Glutathione + (R)-Lactate (R01736, EC 3.1.2.6). Catalysed by hydroxyacylglutathione hydrolase: gloB (POR16_15920).
- (R)-S-Lactoylglutathione <=> Methylglyoxal. (R)-S-Lactoylglutathione <=> Glutathione + Methylglyoxal (R02530, EC 4.4.1.5). Catalysed by lactoylglutathione lyase: gloA (POR16_13290).

[Other genes on the map]
- POR16_00580: glyoxylate/hydroxypyruvate reductase
- POR16_19025: bifunctional glyoxylate/hydroxypyruvate reductase

[Modules complete in this genome]
- Pyruvate oxidation, pyruvate => acetyl-CoA (M00307)
